A KEGG organism pathway
Organism: Cydia strobilella (spruce-seed moth) (Eukaryotes > Animals > Insects > Lepidoptera)
Projected from a reference pathway through KEGG orthologs, so not all of it need apply to this organism.

Reaction sequence 1:
1. D-Fructose 6-phosphate => D-Glucosamine 6-phosphate. L-Glutamine + D-Fructose 6-phosphate <=> L-Glutamate + D-Glucosamine 6-phosphate (R00768, EC 2.6.1.16). Catalysed by glutamine---fructose-6-phosphate transaminase (isomerizing): 134754612.
2. D-Glucosamine 6-phosphate => N-Acetyl-D-glucosamine 6-phosphate. Acetyl-CoA + D-Glucosamine 6-phosphate <=> CoA + N-Acetyl-D-glucosamine 6-phosphate (R02058, EC 2.3.1.4). Catalysed by glucosamine-phosphate N-acetyltransferase: Gnpnat (134748627).
3. N-Acetyl-D-glucosamine 6-phosphate <=> N-Acetyl-alpha-D-glucosamine 1-phosphate (R08193, EC 5.4.2.3). Catalysed by phosphoacetylglucosamine mutase: nst (134750717).
4. N-Acetyl-alpha-D-glucosamine 1-phosphate => UDP-N-acetyl-alpha-D-glucosamine. UTP + N-Acetyl-alpha-D-glucosamine 1-phosphate <=> Diphosphate + UDP-N-acetyl-alpha-D-glucosamine (R00416, EC 2.7.7.23). Catalysed by UDP-N-acetylglucosamine/UDP-N-acetylgalactosamine diphosphorylase: mmy (134753382).

Reaction sequence 2:
1. alpha-D-Glucose => alpha-D-Glucose 6-phosphate. ATP + alpha-D-Glucose <=> ADP + alpha-D-Glucose 6-phosphate (R01786, EC 2.7.1.1). Catalysed by hexokinase: Hex-A (134744611), 134751371.
2. alpha-D-Glucose 6-phosphate <=> D-Glucose 1-phosphate. D-Glucose 1-phosphate <=> alpha-D-Glucose 6-phosphate (R00959, EC 5.4.2.2). Catalysed by phosphoglucomutase: Pgm1 (134746792); phosphoglucomutase / phosphopentomutase: Pgm2a (134745992).
3. D-Glucose 1-phosphate <=> UDP-glucose. UTP + D-Glucose 1-phosphate <=> Diphosphate + UDP-glucose (R00289, EC 2.7.7.9). Catalysed by UTP--glucose-1-phosphate uridylyltransferase: UGP (134748792).

Reaction sequence 3:
1. D-Mannose => D-Mannose 6-phosphate. ATP + D-Mannose <=> ADP + D-Mannose 6-phosphate (R01326, EC 2.7.1.1). Catalysed by hexokinase: Hex-A, 134751371.
2. D-Mannose 6-phosphate <=> D-Mannose 1-phosphate (R01818, EC 5.4.2.8). Catalysed by phosphomannomutase: Pmm2 (134744012).
3. D-Mannose 1-phosphate <=> GDP-mannose. GTP + D-Mannose 1-phosphate <=> Diphosphate + GDP-mannose (R00885, EC 2.7.7.13). Catalysed by mannose-1-phosphate guanylyltransferase: Gmppa (134750942), Gmppb (134755817).

Reaction sequence 4:
1. alpha-D-Galactose => alpha-D-Galactose 1-phosphate. ATP + alpha-D-Galactose <=> ADP + alpha-D-Galactose 1-phosphate (R01092, EC 2.7.1.6). Catalysed by galactokinase: 134744095.
2. alpha-D-Galactose 1-phosphate <=> UDP-alpha-D-galactose. UDP-glucose + alpha-D-Galactose 1-phosphate <=> D-Glucose 1-phosphate + UDP-alpha-D-galactose (R00955, EC 2.7.7.12). Catalysed by UDPglucose--hexose-1-phosphate uridylyltransferase: Galt (134753138).

Reaction sequence 5 (genes listed for only part of it):
1. UDP-glucose => UDP-glucuronate. UDP-glucose + H2O + 2 NAD+ <=> UDP-glucuronate + 2 NADH + 2 H+ (R00286, EC 1.1.1.22). Catalysed by UDPglucose 6-dehydrogenase: sgl (134751999).
2. UDP-glucuronate => UDP-D-xylose. UDP-glucuronate <=> UDP-D-xylose + CO2 (R01384, EC 4.1.1.35). Catalysed by UDP-glucuronate decarboxylase: Uxs (134754878).
3. UDP-D-xylose <=> UDP-L-arabinose. Reaction R01473. No gene is listed for this step.

Further reactions:
  N-Acetyl-alpha-D-galactosamine 1-phosphate <=> UDP-N-acetyl-D-galactosamine. UTP + N-Acetyl-alpha-D-galactosamine 1-phosphate <=> Diphosphate + UDP-N-acetyl-D-galactosamine (R10183, EC 2.7.7.83). Catalysed by UDP-N-acetylglucosamine/UDP-N-acetylgalactosamine diphosphorylase: mmy.
  D-Fructose 6-phosphate <=> D-Mannose 6-phosphate. D-Mannose 6-phosphate <=> D-Fructose 6-phosphate (R00772, EC 5.3.1.8). Catalysed by mannose-6-phosphate isomerase: Mpi (134751087).
  UDP-glucose <=> UDP-alpha-D-galactose (R00291, EC 5.1.3.2). Catalysed by UDP-glucose 4-epimerase: 134749220, Gale (134751018).
  D-Glucosamine 6-phosphate => D-Fructose 6-phosphate. D-Glucosamine 6-phosphate + H2O <=> D-Fructose 6-phosphate + Ammonia (R00765, EC 3.5.99.6). Catalysed by glucosamine-6-phosphate deaminase: Oscillin (134747316).
  UDP-N-acetyl-alpha-D-glucosamine => Chitin. UDP-N-acetyl-alpha-D-glucosamine + Chitin <=> UDP + Chitin (R02335, EC 2.4.1.16). Catalysed by chitin synthase: 134740640, kkv (134741034).
  Chitin => N-Acetyl-D-glucosamine. Chitin + H2O <=> N-Acetyl-D-glucosamine + Chitin (R01206, EC 3.2.1.14). Catalysed by chitinase: ChiR1 (134742133), Cht7 (134744084), Cht11 (134745421), Cht6 (134746316), 134747182, 134747466, 134747467, 134747468, 134747471, 134747472, 134747473, Cht2 (134752816), 134754652, Cht5 (134756087).
  N-Acetyl-D-glucosamine 6-phosphate => D-Glucosamine 6-phosphate. N-Acetyl-D-glucosamine 6-phosphate + H2O <=> D-Glucosamine 6-phosphate + Acetate (R02059, EC 3.5.1.25). Catalysed by N-acetylglucosamine-6-phosphate deacetylase: 134741585.
  D-Glucosamine => D-Glucosamine 6-phosphate. ATP + D-Glucosamine <=> ADP + D-Glucosamine 6-phosphate (R01961, EC 2.7.1.1). Catalysed by hexokinase: Hex-A, 134751371.
  Chitin => Chitobiose. Chitin + H2O <=> Chitobiose + Chitin (R02334, EC 3.2.1.14). Catalysed by chitinase: ChiR1, Cht7, Cht11, Cht6, 134747182, 134747466, 134747467, 134747468, 134747471, 134747472, 134747473, Cht2, 134754652, Cht5.
  Chitobiose => N-Acetyl-D-glucosamine. Chitobiose + H2O <=> 2 N-Acetyl-D-glucosamine (R00022, EC 3.2.1.52). Catalysed by hexosaminidase: Hexo1 (134742570), Hexo2 (134745537), 134749756, 134755644.
  alpha-D-Glucose 6-phosphate <=> beta-D-Fructose 6-phosphate (R02740, EC 5.3.1.9). Catalysed by glucose-6-phosphate isomerase: Pgi (134750855).
  alpha-D-Glucose 6-phosphate <=> D-Fructose 6-phosphate (R13199, EC 5.3.1.9). Catalysed by glucose-6-phosphate isomerase: Pgi.
  D-Fructose => D-Fructose 6-phosphate. ATP + D-Fructose <=> ADP + D-Fructose 6-phosphate (R00760, EC 2.7.1.1). Catalysed by hexokinase: Hex-A, 134751371.
  N-Acetyl-D-galactosamine => N-Acetyl-alpha-D-galactosamine 1-phosphate. N-Acetyl-D-galactosamine + ATP <=> N-Acetyl-alpha-D-galactosamine 1-phosphate + ADP (R08967, EC 2.7.1.157). Catalysed by N-acetylgalactosamine kinase: Galk (134756067).

Name of this pathway: Amino sugar and nucleotide sugar metabolism - Cydia strobilella (spruce-seed moth)
KEGG pathway cstb00520
Class: Metabolism > Glycan biosynthesis and metabolism

Modules complete in this genome:
  UDP-Glc biosynthesis, Glc => UDP-Glc (M00549)
  UDP-Gal biosynthesis, Gal => UDP-Gal (M00554)
  UDP-GlcNAc biosynthesis, eukaryotes, Fru-6P => UDP-GlcNAc (M00892)
  GDP-Man biosynthesis, Man => GDP-Man (M01015)
  GDP-Man biosynthesis, Fru-6P => GDP-Man (M01000)
